Phosphatidylglycerol biosynthesis in Pollutimonas harenae

Class: Phospholipid metabolism. Proteins placed by automatic annotation (unreviewed entries).

Sub-pathway: phosphatidylglycerol from CDP-diacylglycerol
Step 2 of 2: phosphatidylglycerophosphatase (EC 3.1.3.27). Genes: H0A62_00040 (A0A853GP70)
  a 1,2-diacyl-sn-glycero-3-phospho-(1'-sn-glycero-3'-phosphate) + H2O = a 1,2-diacyl-sn-glycero-3-phospho-(1'-sn-glycerol) + phosphate [RHEA:33751]
